One subsystem of Path2Models BMID000000142187, a genome-scale metabolic model of Clavibacter michiganensis subsp. nebraskensis NCPPB 2581: 1 reaction and 2 genes.
The model assigns no subsystems; reactions are grouped by the KEGG pathway of their KEGG reaction, so a group may be only a fragment of its pathway. Arrows are two-way because the pipeline did not curate directions.

reaction | equation | compartment | EC | gene rule | PMID
ATP:D-glucose 6-phosphotransferase | H(+) + beta-D-glucose 6-phosphate(2-) + ADP <=> ATP + D-glucopyranose | intracellular | 2.7.1.1, 2.7.1.2 | CMN_RS09185 or CMN_RS10425 | -

Genes: CMN_RS09185, CMN_RS10425

Subsystem: Butirosin and neomycin biosynthesis